DNA replication in Romboutsia weinsteinii

Class: Genetic information processing. Proteins placed by automatic annotation (unreviewed entries).

Member: ribonucleoside-diphosphate reductase (EC 1.17.4.1). Genes: nrdE (CHL78_011205, A0A371J2X3), nrdF (CHL78_011200, A0A371J2Z3)
  a 2'-deoxyribonucleoside 5'-diphosphate + [thioredoxin]-disulfide + H2O = a ribonucleoside 5'-diphosphate + [thioredoxin]-dithiol [RHEA:23252]
